One subsystem of EMBL GEMs Chlorobium tepidum TLS, a genome-scale metabolic model of Chlorobium tepidum TLS: 10 reactions and 6 genes.
The model file names no subsystems; reactions are grouped by the subsystem or pathway that their identifiers have in BiGG, VMH, KEGG or MetaCyc, so a group may be only a fragment of its pathway.

- N2-Acetyl-L-ornithine + H2O -> Acetate + L Ornithine in the cytosol. Acetylornithine deacetylase (EC 3.5.1.14, 3.5.1.16), no gene assigned.
- H2O + N6 Acetyl LL 2 6 diaminopimelate <-> LL-2,6-Diaminoheptanedioate + Acetate in the cytosol. N6 acetyl LL 2 6 diaminoheptanedioate amidohydrolase, encoded by NP_661943.1.
- N2-Acetyl-L-ornithine + L-Glutamate <-> N-Acetyl-L-glutamate + L Ornithine in the cytosol. Ornithine transacetylase (EC 2.3.1.35), encoded by NP_662001.1.
- Acetyl-CoA + H2O + 2,3,4,5-Tetrahydrodipicolinate -> Coenzyme A + N Acetyl L 2 amino 6 oxopimelate in the cytosol. Tetrahydrodipicolinate acetyltransferase (EC 2.3.1.-, 2.3.1.89), no gene assigned.
- L-Glutamate + N Acetyl L 2 amino 6 oxopimelate -> 2-Oxoglutarate + N6 Acetyl LL 2 6 diaminopimelate in the cytosol. Acetyl L L diaminopimelate aminotransferase, encoded by NP_661016.1.
- (R)-2,3-Dihydroxy-3-methylpentanoate -> H2O + R 2 Oxo 3 methylpentanoate in the cytosol. Dihydroxy acid dehydratase  2 3 dihydroxy 3 methylpentanoate, encoded by NP_661519.1.
- H2O + L-Isoleucine + Nicotinamide adenine dinucleotide <-> H+ + Nicotinamide adenine dinucleotide - reduced + Ammonium + R 2 Oxo 3 methylpentanoate in the cytosol. Isoleucine dehydrogenase (EC 1.4.1.20, 1.4.1.9), no gene assigned.
- L-Glutamine + 5-[(5-phospho-1-deoxyribulos-1-ylamino)methylideneamino]-1-(5-phosphoribosyl)imidazole-4-carboxamide -> 5-Amino-1-(5-Phospho-D-ribosyl)imidazole-4-carboxamide + D-erythro-1-(Imidazol-4-yl)glycerol 3-phosphate + L-Glutamate + 2 H+ in the cytosol. Imidazole glycerol 3 phosphate synthase (EC 2.4.2.-, 4.1.3.-, 4.3.2.), encoded by NP_662399.1.
- O-Succinyl-L-homoserine + Methanethiol -> H+ + L-Methionine + Succinate in the cytosol. O succinylhomoserine lyase  methanethiol (EC 4.2.99.9), no gene assigned.
- L-Cysteine + H2O -> H+ + Hydrogen sulfide + Ammonium + Pyruvate in the cytosol. Tryptophanase  L cysteine (EC 4.4.1.1, 4.4.1.28, 4.4.1.8), encoded by NP_661596.1.

Subsystem: Amino acids and related molecules